Transport, Outer Membrane Porin in Thiothrix disciformis DSM 14473
Subsystem of EMBL GEMs Thiothrix disciformis DSM 14473, a genome-scale metabolic model of Thiothrix disciformis DSM 14473. It holds 139 reactions and 5 genes.
The model file names no subsystems; reactions are grouped by the subsystem or pathway that their identifiers have in BiGG, VMH, KEGG or MetaCyc, so a group may be only a fragment of its pathway.

1. Dihydroxyphenylacetaldehyde transport via diffusion (extracellular to periplasm) (34dhpactex)
   3,4-Dihydroxyphenylacetaldehyde [extracellular space] ⇌ 3,4-Dihydroxyphenylacetaldehyde [periplasm]
   Genes: WP_020396206.1

2. 3 hydroxyphenylacetic acid transport via diffusion extracellular to periplasm (3hoxpactex)
   3 Hydroxyphenylacetic acid [extracellular space] ⇌ 3 Hydroxyphenylacetic acid [periplasm]
   Genes: WP_020396206.1

3. LalaDgluMdap (tripeptide) transport via diffusion (extracellular to periplasm) (3PEPTtex)
   L-alanine-D-glutamate-meso-2,6-diaminoheptanedioate [extracellular space] ⇌ L-alanine-D-glutamate-meso-2,6-diaminoheptanedioate [periplasm]
   Genes: WP_020396206.1

4. 4-hydroxyphenylacetaldehyde transport via diffusion (extracellular to periplasm) (4HOXPACDtex)
   4-Hydroxyphenylacetaldehyde [extracellular space] ⇌ 4-Hydroxyphenylacetaldehyde [periplasm]
   Genes: WP_020396206.1

5. LalaDgluMdapDala (pentapeptide) transport via diffusion (extracellular to periplasm) (4PEPTtex)
   L-alanine-D-glutamate-meso-2,6-diaminoheptanedioate-D-alanine [extracellular space] ⇌ L-alanine-D-glutamate-meso-2,6-diaminoheptanedioate-D-alanine [periplasm]
   Genes: WP_020396206.1

6. 4-aminobutyrate transport via diffusion (extracellular to periplasm) (ABUTtex)
   4-Aminobutanoate [extracellular space] ⇌ 4-Aminobutanoate [periplasm]
   Genes: WP_020396206.1

7. Acetoacetate transport via diffusion (extracellular to periplasm) (ACACtex)
   Acetoacetate [extracellular space] ⇌ Acetoacetate [periplasm]
   Genes: WP_020396206.1

8. Acetaldehyde transport via diffusion (extracellular to periplasm) (ACALDtex)
   Acetaldehyde [extracellular space] ⇌ Acetaldehyde [periplasm]
   Genes: WP_020396206.1

9. O-Acetyl-L-serine transport via diffusion (extracellular to periplasm) (ACSERtex)
   O-Acetyl-L-serine [extracellular space] ⇌ O-Acetyl-L-serine [periplasm]
   Genes: WP_020396206.1

10. Acetate transport via diffusion (extracellular to periplasm) (ACtex)
   Acetate [extracellular space] ⇌ Acetate [periplasm]
   Genes: WP_020396129.1 or WP_020396206.1 or WP_020396701.1

11. Adenine transport via diffusion (extracellular to periplasm) (ADEtex)
   Adenine [extracellular space] ⇌ Adenine [periplasm]
   Genes: WP_020396206.1

12. Agmatine transport via diffusion (extracellular to periplasm) (AGMtex)
   Agmatine [extracellular space] ⇌ Agmatine [periplasm]
   Genes: WP_020396206.1

13. D-alanyl-D-alanine (DalaDala) transport via diffusion (extracellular to periplasm) (ALAALAtex)
   D-Alanyl-D-alanine [extracellular space] ⇌ D-Alanyl-D-alanine [periplasm]
   Genes: WP_020396206.1

14. L-alanine transport via diffusion (extracellular to periplasm) (ALAtex)
   L-Alanine [extracellular space] ⇌ L-Alanine [periplasm]
   Genes: WP_020396206.1

15. GlcNAc-anhMurNAc transport via diffusion (extracellular to periplasm) (ANHGMtex)
   N-Acetyl-D-glucosamine(anhydrous)N-Acetylmuramic acid [extracellular space] ⇌ N-Acetyl-D-glucosamine(anhydrous)N-Acetylmuramic acid [periplasm]
   Genes: WP_020396206.1

16. L-arabinose transport via diffusion (extracellular to periplasm) (ARBtex)
   L-Arabinose [extracellular space] ⇌ L-Arabinose [periplasm]
   Genes: WP_020396206.1

17. L-arginine transport via diffusion (extracellular to periplasm) (ARGtex)
   L-Arginine [extracellular space] ⇌ L-Arginine [periplasm]
   Genes: WP_020396206.1

18. L-asparagine transport via diffusion (extracellular to periplasm) (ASNtex)
   L-Asparagine [extracellular space] ⇌ L-Asparagine [periplasm]
   Genes: WP_020396206.1

19. Arsenite transport via diffusion (extracellular to periplasm) (ASO3tex)
   Arsenite [extracellular space] ⇌ Arsenite [periplasm]
   Genes: WP_020396206.1

20. L-aspartate transport via diffusion (extracellular to periplasm) (ASPtex)
   L-Aspartate [extracellular space] ⇌ L-Aspartate [periplasm]
   Genes: WP_020396206.1

21. Butyrate transport via diffusion (extracellular to periplasm) (BUTtex)
   Butyrate (n-C4:0) [extracellular space] ⇌ Butyrate (n-C4:0) [periplasm]
   Genes: WP_020396129.1 or WP_020396206.1 or WP_020396701.1

22. Calcium (Ca+2) transport via diffusion (extracellular to periplasm) (CA2tex), EC 3.6.3.8
   Calcium [extracellular space] ⇌ Calcium [periplasm]
   Genes: WP_020396129.1 or WP_020396206.1 or WP_020396701.1

23. L-Cysteinylglycine transport via diffusion (extracellular to periplasm) (CGLYtex)
   Cys-Gly [extracellular space] ⇌ Cys-Gly [periplasm]
   Genes: WP_020396206.1

24. Choline transport via diffusion (extracellular to periplasm) (CHLtex)
   Choline [extracellular space] ⇌ Choline [periplasm]
   Genes: WP_020396206.1

25. Chloride (Cl-1) transport via diffusion (extracellular to periplasm) (CLtex)
   Chloride [extracellular space] ⇌ Chloride [periplasm]
   Genes: WP_020396129.1 or WP_020396206.1 or WP_020396701.1

26. Chloramphenicol transport via diffusion (extracellular to periplasm) (CMtex)
   Chloramphenicol [extracellular space] ⇌ Chloramphenicol [periplasm]
   Genes: WP_020396206.1

27. CO2 transport via diffusion (extracellular to periplasm) (CO2tex)
   CO2 [extracellular space] ⇌ CO2 [periplasm]
   Genes: WP_020396129.1 or WP_020396206.1 or WP_020396701.1

28. Cobalt (Co+2) transport via diffusion (extracellular to periplasm) (COBALT2tex)
   Co2+ [extracellular space] ⇌ Co2+ [periplasm]
   Genes: WP_020396129.1 or WP_020396206.1 or WP_020396701.1

29. Copper (Cu+2) transport via diffusion (extracellular to periplasm) (CU2tex)
   Cu2+ [extracellular space] ⇌ Cu2+ [periplasm]
   Genes: WP_020396129.1 or WP_020396206.1 or WP_020396701.1

30. L-cysteine transport via diffusion (extracellular to periplasm) (CYStex)
   L-Cysteine [extracellular space] ⇌ L-Cysteine [periplasm]
   Genes: WP_020396206.1

31. Cytidine transport via diffusion (extracellular to periplasm) (CYTDtex)
   Cytidine [extracellular space] ⇌ Cytidine [periplasm]
   Genes: WP_020396206.1

32. D-Alanine transport via diffusion (extracellular to periplasm) (DALAtex)
   D-Alanine [extracellular space] ⇌ D-Alanine [periplasm]
   Genes: WP_020396206.1

33. D-arabinose transport via diffusion (extracellular to periplasm) (DARBtex)
   D Arabinose [extracellular space] ⇌ D Arabinose [periplasm]
   Genes: WP_020396206.1

34. Decanoate transport via diffusion (extracellular to periplasm) (DCAtex)
   Decanoate (n-C10:0) [extracellular space] ⇌ Decanoate (n-C10:0) [periplasm]
   Genes: WP_020396206.1

35. 2-dehydro-3-deoxy-D-gluconate transport via diffusion (extracellular to periplasm) (DDGLCNtex)
   2-Dehydro-3-deoxy-D-gluconate [extracellular space] ⇌ 2-Dehydro-3-deoxy-D-gluconate [periplasm]
   Genes: WP_020396206.1

36. D-lactate transport via diffusion (extracellular to periplasm) (D_LACtex)
   D-Lactate [extracellular space] ⇌ D-Lactate [periplasm]
   Genes: WP_020396206.1

37. Dimethyl sulfoxide transport via diffusion (extracellular to periplasm) (DMSOtex)
   Dimethyl sulfoxide [extracellular space] ⇌ Dimethyl sulfoxide [periplasm]
   Genes: WP_020396206.1

38. Dimethyl sulfide transport via diffusion (extracellular to periplasm) (DMStex)
   Dimethyl sulfide [extracellular space] ⇌ Dimethyl sulfide [periplasm]
   Genes: WP_020396206.1

39. Dopamine transport via diffusion (extracellular to periplasm) (DOPAtex)
   Dopamine [extracellular space] ⇌ Dopamine [periplasm]
   Genes: WP_020396206.1

40. Doxorubicin transport via diffusion (extracellular to periplasm) (DOXRBCNtex)
   Doxorubicin [extracellular space] ⇌ Doxorubicin [periplasm]
   Genes: WP_020396206.1

41. Ethanol transport via diffusion (extracellular to periplasm) (ETOHtex)
   Ethanol [extracellular space] ⇌ Ethanol [periplasm]
   Genes: WP_020396129.1 or WP_020396206.1 or WP_020396701.1

42. Formaldehyde transport via diffusion (extracellular to periplasm) (FALDtex)
   Formaldehyde [extracellular space] ⇌ Formaldehyde [periplasm]
   Genes: WP_020396206.1

43. Iron (II) transport via diffusion (extracellular to periplasm) (FE2tex)
   Fe2+ [extracellular space] ⇌ Fe2+ [periplasm]
   Genes: WP_020396129.1 or WP_020396206.1 or WP_020396701.1

44. Iron (III) transport via diffusion (extracellular to periplasm) (FE3tex)
   Fe3+ [extracellular space] ⇌ Fe3+ [periplasm]
   Genes: WP_020396129.1 or WP_020396206.1 or WP_020396701.1

45. Formamide transport via diffusion extracellular to periplasm (FOAMtex)
   Formamide [extracellular space] ⇌ Formamide [periplasm]
   Genes: WP_020396206.1

46. Formate transport via diffusion (extracellular to periplasm) (FORtex)
   Formate [extracellular space] ⇌ Formate [periplasm]
   Genes: WP_020396129.1 or WP_020396206.1 or WP_020396701.1

47. D-fructose transport via diffusion (extracellular to periplasm) (FRUtex)
   D-Fructose [extracellular space] ⇌ D-Fructose [periplasm]
   Genes: WP_020396206.1

48. Fumarate transport via diffusion (extracellular to periplasm) (FUMtex)
   Fumarate [extracellular space] ⇌ Fumarate [periplasm]
   Genes: WP_020396206.1

49. Fusidic acid transport via diffusion (extracellular to periplasm) (FUSAtex)
   Fusidic acid [extracellular space] ⇌ Fusidic acid [periplasm]
   Genes: WP_020396206.1

50. Glycero-3-phosphocholine transport via diffusion (extracellular to periplasm) (G3PCtex)
   Sn-Glycero-3-phosphocholine [extracellular space] ⇌ Sn-Glycero-3-phosphocholine [periplasm]
   Genes: WP_020396206.1

51. Glycero-3-phosphoethanolamine transport via diffusion (extracellular to periplasm) (G3PEtex)
   Sn-Glycero-3-phosphoethanolamine [extracellular space] ⇌ Sn-Glycero-3-phosphoethanolamine [periplasm]
   Genes: WP_020396206.1

52. Glycerophoglycerol transport via diffusion (extracellular to periplasm) (G3PGtex)
   Glycerophosphoglycerol [extracellular space] ⇌ Glycerophosphoglycerol [periplasm]
   Genes: WP_020396206.1

53. Glycero-3-phospho-1-inositol transport via diffusion (extracellular to periplasm) (G3PItex)
   Sn-Glycero-3-phospho-1-inositol [extracellular space] ⇌ Sn-Glycero-3-phospho-1-inositol [periplasm]
   Genes: WP_020396206.1

54. Glycerophosphserine transport via diffusion (extracellular to periplasm) (G3PStex)
   Glycerophosphoserine [extracellular space] ⇌ Glycerophosphoserine [periplasm]
   Genes: WP_020396206.1

55. D-galactose transport via diffusion (extracellular to periplasm) (GALtex)
   D-Galactose [extracellular space] ⇌ D-Galactose [periplasm]
   Genes: WP_020396206.1

56. D-galacturonate transport via diffusion (extracellular to periplasm) (GALURtex)
   D-Galacturonate [extracellular space] ⇌ D-Galacturonate [periplasm]
   Genes: WP_020396129.1 or WP_020396206.1 or WP_020396701.1

57. D-gluconate transport via diffusion (extracellular to periplasm) (GLCNtex)
   D-Gluconate [extracellular space] ⇌ D-Gluconate [periplasm]
   Genes: WP_020396206.1

58. Glucose transport via diffusion (extracellular to periplasm) (GLCtex)
   D-Glucose [extracellular space] ⇌ D-Glucose [periplasm]
   Genes: WP_020396206.1

59. D-glucuronat transport via diffusion (extracellular to periplasm) (GLCURtex)
   D-Glucuronate [extracellular space] ⇌ D-Glucuronate [periplasm]
   Genes: WP_020396129.1 or WP_020396206.1 or WP_020396701.1

60. L-glutamine transport via diffusion (extracellular to periplasm) (GLNtex)
   L-Glutamine [extracellular space] ⇌ L-Glutamine [periplasm]
   Genes: WP_020396206.1

61. L-glutamate transport via diffusion (extracellular to periplasm) (GLUtex)
   L-Glutamate [extracellular space] ⇌ L-Glutamate [periplasm]
   Genes: WP_020396206.1

62. Glycine betaine transport via diffusion (extracellular to periplasm) (GLYBtex)
   Glycine betaine [extracellular space] ⇌ Glycine betaine [periplasm]
   Genes: WP_020396206.1

63. Glycerol-2-phosphate transport via diffusion (extracellular to periplasm) (GLYC2Ptex)
   Glycerol 2-phosphate [extracellular space] ⇌ Glycerol 2-phosphate [periplasm]
   Genes: WP_020396206.1

64. Glycerol-3-phosphate transport via diffusion (extracellular to periplasm) (GLYC3Ptex)
   Glycerol 3-phosphate [extracellular space] ⇌ Glycerol 3-phosphate [periplasm]
   Genes: WP_020396206.1

65. Glycolate transport via diffusion (extracellular to periplasm) (GLYCLTtex)
   Glycolate [extracellular space] ⇌ Glycolate [periplasm]
   Genes: WP_020396206.1

66. Glycerol transport via diffusion (extracellular to periplasm) (GLYCtex)
   Glycerol [extracellular space] ⇌ Glycerol [periplasm]
   Genes: WP_020396129.1 or WP_020396206.1 or WP_020396701.1

67. Glycine transport via diffusion (extracellular to periplasm) (GLYtex)
   Glycine [extracellular space] ⇌ Glycine [periplasm]
   Genes: WP_020396206.1

68. Glutathione transport via diffusion (extracellular to periplasm) (GTHRDtex)
   Reduced glutathione [extracellular space] ⇌ Reduced glutathione [periplasm]
   Genes: WP_020396206.1

69. Hydrogen peroxide transport via diffusion (external) (H2O2tex)
   Hydrogen peroxide [extracellular space] ⇌ Hydrogen peroxide [periplasm]
   Genes: WP_020396206.1

70. H2O transport via diffusion (extracellular to periplasm) (H2Otex)
   H2O [extracellular space] ⇌ H2O [periplasm]
   Genes: WP_020396129.1 or WP_020396206.1 or WP_020396701.1 or WP_020397068.1 or WP_083900687.1 (can also be spontaneous)

71. H2s transport via diffusion (extracellular to periplasm) (H2Stex)
   Hydrogen sulfide [extracellular space] ⇌ Hydrogen sulfide [periplasm]
   Genes: WP_020396206.1

72. Hydrogen transport via diffusion (extracellular to periplasm) (H2tex)
   H2 [extracellular space] ⇌ H2 [periplasm]
   Genes: WP_020396129.1 or WP_020396206.1 or WP_020396701.1

73. L-histidine transport via diffusion (extracellular to periplasm) (HIStex)
   L-Histidine [extracellular space] ⇌ L-Histidine [periplasm]
   Genes: WP_020396206.1

74. L-homoserine transport via diffusion (extracellular to periplasm) (HOMtex)
   L-Homoserine [extracellular space] ⇌ L-Homoserine [periplasm]
   Genes: WP_020396206.1

75. Proton transport via diffusion (extracellular to periplasm) (Htex)
   H+ [extracellular space] ⇌ H+ [periplasm]
   Genes: WP_020396129.1 or WP_020396206.1 or WP_020396701.1

76. Hexanoate transport via diffusion (extracellular to periplasm) (HXAtex)
   Hexanoate (n-C6:0) [extracellular space] ⇌ Hexanoate (n-C6:0) [periplasm]
   Genes: WP_020396206.1

77. Hypoxanthine transport via diffusion (extracellular to periplasm) (HYXNtex)
   Hypoxanthine [extracellular space] ⇌ Hypoxanthine [periplasm]
   Genes: WP_020396129.1 or WP_020396206.1 or WP_020396701.1

78. L-isoleucine transport via diffusion (extracellular to periplasm) (ILEtex)
   L-Isoleucine [extracellular space] ⇌ L-Isoleucine [periplasm]
   Genes: WP_020396129.1 or WP_020396206.1 or WP_020396701.1

79. Indole transport via diffusion (extracellular to periplasm) (INDOLEtex)
   Indole [extracellular space] ⇌ Indole [periplasm]
   Genes: WP_020396206.1

80. Inositol transport via diffusion (extracellular to periplasm) (INSTtex)
   Myo-Inositol [extracellular space] ⇌ Myo-Inositol [periplasm]
   Genes: WP_020396206.1

81. Potassium transport via diffusion (extracellular to periplasm) (Ktex)
   Potassium [extracellular space] ⇌ Potassium [periplasm]
   Genes: WP_020396129.1 or WP_020396206.1 or WP_020396701.1

82. Lactose transport via diffusion (extracellular to periplasm) (LCTStex)
   Lactose [extracellular space] ⇌ Lactose [periplasm]
   Genes: WP_020396206.1

83. L-leucine transport via diffusion (extracellular to periplasm) (LEUtex)
   L-Leucine [extracellular space] ⇌ L-Leucine [periplasm]
   Genes: WP_020396129.1 or WP_020396206.1 or WP_020396701.1

84. L-lysine transport via diffusion (extracellular to periplasm) (LYStex)
   L-Lysine [extracellular space] ⇌ L-Lysine [periplasm]
   Genes: WP_020396129.1 or WP_020396206.1 or WP_020396701.1

85. Malate transport via diffusion (extracellular to periplasm) (MALtex)
   L-Malate [extracellular space] ⇌ L-Malate [periplasm]
   Genes: WP_020396206.1

86. Methanol transport via diffusion (extracellular to periplasm) (MEOHtex)
   Methanol [extracellular space] ⇌ Methanol [periplasm]
   Genes: WP_020396129.1 or WP_020396206.1 or WP_020396701.1

87. L-methionine transport via diffusion (extracellular to periplasm) (METtex)
   L-Methionine [extracellular space] ⇌ L-Methionine [periplasm]
   Genes: WP_020396206.1

88. Magnesium (Mg+2) transport via diffusion (extracellular to periplasm) (MG2tex)
   Magnesium [extracellular space] ⇌ Magnesium [periplasm]
   Genes: WP_020396129.1 or WP_020396206.1 or WP_020396701.1

89. Minocycline transport via diffusion (extracellular to periplasm) (MINCYCtex)
   Minocycline [extracellular space] ⇌ Minocycline [periplasm]
   Genes: WP_020396206.1

90. Molybdate transport via diffusion (extracellular to periplasm) (MOBDtex)
   Molybdate [extracellular space] ⇌ Molybdate [periplasm]
   Genes: WP_020396129.1 or WP_020396206.1 or WP_020396701.1

91. Nitrious oxide transport via diffusion (extracellular to periplasm) (N2Otex)
   Nitrous oxide [extracellular space] ⇌ Nitrous oxide [periplasm]
   Genes: WP_020396206.1

92. Nicotinic acid transport via diffusion (extracellular to periplasm) (NACtex)
   Nicotinate [extracellular space] ⇌ Nicotinate [periplasm]
   Genes: WP_020396206.1

93. Sodium transport via diffusion (extracellular to periplasm) (NAtex)
   Sodium [extracellular space] ⇌ Sodium [periplasm]
   Genes: WP_020396129.1 or WP_020396206.1 or WP_020396701.1

94. Ammonia transport via diffusion (extracellular to periplasm) (NH4tex)
   Ammonium [extracellular space] ⇌ Ammonium [periplasm]
   Genes: WP_020396129.1 or WP_020396206.1 or WP_020396701.1 (can also be spontaneous)

95. Nickel transport via diffusion (extracellular to periplasm) (NI2tex)
   Nickel [extracellular space] ⇌ Nickel [periplasm]
   Genes: WP_020396129.1 or WP_020396206.1 or WP_020396701.1

96. NMN transport via diffusion (extracellular to periplasm) (NMNtex)
   NMN [extracellular space] ⇌ NMN [periplasm]
   Genes: WP_020396206.1

97. Nitrite transport via diffusion (extracellular to periplasm) (NO2tex)
   Nitrite [extracellular space] ⇌ Nitrite [periplasm]
   Genes: WP_020396129.1 or WP_020396206.1 or WP_020396701.1

98. Nitrate transport via diffusion (extracellular to periplasm) (NO3tex)
   Nitrate [extracellular space] ⇌ Nitrate [periplasm]
   Genes: WP_020396129.1 or WP_020396206.1 or WP_020396701.1

99. Nitric oxide transport via diffusion (extracellular to periplasm) (NOtex)
   Nitric oxide [extracellular space] ⇌ Nitric oxide [periplasm]
   Genes: WP_020396206.1

100. Oxygen transport via diffusion (extracellular to periplasm) (O2tex)
   O2 [extracellular space] ⇌ O2 [periplasm]
   Genes: WP_020396206.1

101. Octanoate transport via diffusion (extracellular to periplasm) (OCTAtex)
   Octanoate (n-C8:0) [extracellular space] ⇌ Octanoate (n-C8:0) [periplasm]
   Genes: WP_020396206.1

102. Ornithine transport via diffusion (extracellular to periplasm) (ORNtex)
   Ornithine [extracellular space] ⇌ Ornithine [periplasm]
   Genes: WP_020396206.1

103. Phenethylacetaldehyde transport via diffusion (extracellular to periplasm) (PACALDtex)
   Phenylacetaldehyde [extracellular space] ⇌ Phenylacetaldehyde [periplasm]
   Genes: WP_020396206.1

104. Phenethylamine transport via diffusion (extracellular to periplasm) (PEAMNtex)
   Phenethylamine [extracellular space] ⇌ Phenethylamine [periplasm]
   Genes: WP_020396206.1

105. L-phenylalanine transport via diffusion (extracellular to periplasm) (PHEtex)
   L-Phenylalanine [extracellular space] ⇌ L-Phenylalanine [periplasm]
   Genes: WP_020396206.1

106. Phosphate transport via diffusion (extracellular to periplasm) (PItex)
   Phosphate [extracellular space] ⇌ Phosphate [periplasm]
   Genes: WP_020396129.1 or WP_020396206.1 or WP_020396701.1

107. Propionate transport via diffusion (PPAtex)
   Propionate (n-C3:0) [extracellular space] ⇌ Propionate (n-C3:0) [periplasm]
   Genes: WP_020396129.1 or WP_020396206.1 or WP_020396701.1

108. L-Prolinylglycine transport via diffusion (extracellular to periplasm) (PROGLYtex)
   L-Prolinylglycine [extracellular space] ⇌ L-Prolinylglycine [periplasm]
   Genes: WP_020396206.1

109. L-proline transport via diffusion (extracellular to periplasm) (PROtex)
   L-Proline [extracellular space] ⇌ L-Proline [periplasm]
   Genes: WP_020396206.1

110. Putrescine transport via diffusion (extracellular to periplasm) (PTRCtex)
   Putrescine [extracellular space] ⇌ Putrescine [periplasm]
   Genes: WP_020396206.1

111. Pyridoxine transport via diffusion (extracellular) (PYDXNtex)
   Pyridoxine [extracellular space] ⇌ Pyridoxine [periplasm]
   Genes: WP_020396206.1

112. Pyruvate transport via diffusion (extracellular to periplasm) (PYRtex)
   Pyruvate [extracellular space] ⇌ Pyruvate [periplasm]
   Genes: WP_020396129.1 or WP_020396206.1 or WP_020396701.1

113. Quinate transport via diffusion (extracellular to periplasm) (QUIN2tex)
   Quinate [extracellular space] ⇌ Quinate [periplasm]
   Genes: WP_020396206.1

114. Ribose transport via diffusion (extracellular to periplasm) (RIBtex)
   D-Ribose [extracellular space] ⇌ D-Ribose [periplasm]
   Genes: WP_020396206.1

115. L-serine transport via diffusion (extracellular to periplasm) (SERtex)
   L-Serine [extracellular space] ⇌ L-Serine [periplasm]
   Genes: WP_020396206.1

116. Sulfite transport via diffusion (extracellular to periplasm) (SO3tex)
   Sulfite [extracellular space] ⇌ Sulfite [periplasm]
   Genes: WP_020396129.1 or WP_020396206.1 or WP_020396701.1

117. Sulfate transport via diffusion (extracellular to periplasm) (SO4tex)
   Sulfate [extracellular space] ⇌ Sulfate [periplasm]
   Genes: WP_020396129.1 or WP_020396206.1 or WP_020396701.1

118. Spermidine transport via diffusion (extracellular to periplasm) (SPMDtex)
   Spermidine [extracellular space] ⇌ Spermidine [periplasm]
   Genes: WP_020396206.1

119. Succinate transport via diffusion (extracellular to periplasm) (SUCCtex)
   Succinate [extracellular space] ⇌ Succinate [periplasm]
   Genes: WP_020396206.1

120. Sucrose transport transport via diffusion (extracellular to periplasm) (SUCRtex)
   Sucrose [extracellular space] ⇌ Sucrose [periplasm]
   Genes: WP_020396206.1

121. D-tartrate transport via diffusion (extracellular to periplasm) (TARTRDtex)
   D-tartrate [extracellular space] ⇌ D-tartrate [periplasm]
   Genes: WP_020396206.1

122. Tetrathionate transport via diffusion extracellular to periplasm (TETtex)
   Tetrathionate [extracellular space] ⇌ Tetrathionate [periplasm]
   Genes: WP_020396206.1

123. Thymidine transport via diffusion (extracellular to periplasm) (THMDtex)
   Thymidine [extracellular space] ⇌ Thymidine [periplasm]
   Genes: WP_020396206.1

124. Thiamine transport via diffusion (extracellular to periplasm) (THMtex)
   Thiamin [extracellular space] ⇌ Thiamin [periplasm]
   Genes: WP_020396206.1

125. L-threonine transport via diffusion (extracellular to periplasm) (THRtex)
   L-Threonine [extracellular space] ⇌ L-Threonine [periplasm]
   Genes: WP_020396206.1

126. Trimethylamine N-oxide transport via diffusion (extracellular to periplasm) (TMAOtex)
   Trimethylamine N-oxide [extracellular space] ⇌ Trimethylamine N-oxide [periplasm]
   Genes: WP_020396206.1

127. Trimethylamine transport via diffusion (extracellular to periplasm) (TMAtex)
   Trimethylamine [extracellular space] ⇌ Trimethylamine [periplasm]
   Genes: WP_020396206.1

128. Trehalose transport via diffusion (extracellular to periplasm) (TREtex)
   Trehalose [extracellular space] ⇌ Trehalose [periplasm]
   Genes: WP_020396206.1

129. L-tryptophan transport via diffusion (extracellular to periplasm) (TRPtex)
   L-Tryptophan [extracellular space] ⇌ L-Tryptophan [periplasm]
   Genes: WP_020396206.1

130. Thiosulfate transport via diffusion (extracellular to periplasm) (TSULtex)
   Thiosulfate [extracellular space] ⇌ Thiosulfate [periplasm]
   Genes: WP_020396129.1 or WP_020396206.1 or WP_020396701.1

131. Tetracycline transport via diffusion (extracellular to periplasm) (TTRCYCtex)
   Tetracycline [extracellular space] ⇌ Tetracycline [periplasm]
   Genes: WP_020396206.1

132. Tyramine transport via diffusion (extracellular to periplasm) (TYMtex)
   Tyramine [extracellular space] ⇌ Tyramine [periplasm]
   Genes: WP_020396206.1

133. L-tyrosine transport via diffusion (extracellular to periplasm) (TYRtex)
   L-Tyrosine [extracellular space] ⇌ L-Tyrosine [periplasm]
   Genes: WP_020396206.1

134. Urea transport via diffusion (extracellular to periplasm) (UREAtex)
   Urea [extracellular space] ⇌ Urea [periplasm]
   Genes: WP_020396206.1

135. L-valine transport via diffusion (extracellular to periplasm) (VALtex)
   L-Valine [extracellular space] ⇌ L-Valine [periplasm]
   Genes: WP_020396129.1 or WP_020396206.1 or WP_020396701.1

136. Xanthine transport via diffusion (extracellular to periplasm) (XANtex)
   Xanthine [extracellular space] ⇌ Xanthine [periplasm]
   Genes: WP_020396206.1

137. Xanthosine transport via diffusion (extracellular to periplasm) (XTSNtex)
   Xanthosine [extracellular space] ⇌ Xanthosine [periplasm]
   Genes: WP_020396206.1

138. D-xylose transport via diffusion (extracellular to periplasm) (XYLtex)
   D-Xylose [extracellular space] ⇌ D-Xylose [periplasm]
   Genes: WP_020396206.1

139. Zinc (Zn+2) transport via diffusion (extracellular to periplasm) (Zn2tex)
   Zinc [extracellular space] ⇌ Zinc [periplasm]
   Genes: WP_020396129.1 or WP_020396206.1 or WP_020396701.1

Genes: WP_020396206.1, WP_020396129.1, WP_020396701.1, WP_020397068.1, WP_083900687.1